Pathway: Aminoacyl-tRNA biosynthesis - Lacipirellula limnantheis
KEGG pathway llh00970
Organism: Lacipirellula limnantheis (Prokaryotes > Bacteria > Planctomycetota > Lacipirellula)
Projected from a reference pathway through KEGG orthologs, so not all of it need apply to this organism.
Class: Genetic Information Processing > Translation

Reactions:
L-Tyrosine => L-Tyrosyl-tRNA(Tyr). ATP + L-Tyrosine + tRNA(Tyr) <=> AMP + Diphosphate + L-Tyrosyl-tRNA(Tyr) (R02918, EC 6.1.1.1). Catalysed by tyrosyl-tRNA synthetase: tyrS (I41_16640).
L-Alanine => L-Alanyl-tRNA. ATP + L-Alanine + tRNA(Ala) <=> AMP + Diphosphate + L-Alanyl-tRNA (R03038, EC 6.1.1.7). Catalysed by alanyl-tRNA synthetase: alaS (I41_44860).
L-Arginine => L-Arginyl-tRNA(Arg). ATP + L-Arginine + tRNA(Arg) <=> AMP + Diphosphate + L-Arginyl-tRNA(Arg) (R03646, EC 6.1.1.19). Catalysed by arginyl-tRNA synthetase: argS (I41_07540).
L-Asparagine => L-Asparaginyl-tRNA(Asn). ATP + L-Asparagine + tRNA(Asn) <=> AMP + Diphosphate + L-Asparaginyl-tRNA(Asn) (R03648, EC 6.1.1.22). Catalysed by asparaginyl-tRNA synthetase: asnS (I41_17510).
L-Asparaginyl-tRNA(Asn) => L-Aspartyl-tRNA(Asn). L-Asparaginyl-tRNA(Asn) + L-Glutamate + Orthophosphate + ADP <=> L-Aspartyl-tRNA(Asn) + L-Glutamine + ATP + H2O (R04212, EC 6.3.5.6). Catalysed by aspartyl-tRNA(Asn)/glutamyl-tRNA(Gln) amidotransferase subunit A: gatA (I41_31640); aspartyl-tRNA(Asn)/glutamyl-tRNA(Gln) amidotransferase subunit B: gatB (I41_31650); aspartyl-tRNA(Asn)/glutamyl-tRNA(Gln) amidotransferase subunit C: gatC (I41_31630).
L-Cysteine => L-Cysteinyl-tRNA(Cys). ATP + L-Cysteine + tRNA(Cys) <=> AMP + Diphosphate + L-Cysteinyl-tRNA(Cys) (R03650, EC 6.1.1.16). Catalysed by cysteinyl-tRNA synthetase: cysS (I41_45700).
L-Glutamine => Glutaminyl-tRNA. ATP + L-Glutamine + tRNA(Gln) <=> AMP + Diphosphate + Glutaminyl-tRNA (R03652, EC 6.1.1.18). Catalysed by glutaminyl-tRNA synthetase: glnS (I41_44450).
Glutaminyl-tRNA => L-Glutamyl-tRNA(Gln). Glutaminyl-tRNA + L-Glutamate + Orthophosphate + ADP <=> L-Glutamyl-tRNA(Gln) + L-Glutamine + ATP + H2O (R03905, EC 6.3.5.7). Catalysed by aspartyl-tRNA(Asn)/glutamyl-tRNA(Gln) amidotransferase subunit A: gatA; aspartyl-tRNA(Asn)/glutamyl-tRNA(Gln) amidotransferase subunit B: gatB; aspartyl-tRNA(Asn)/glutamyl-tRNA(Gln) amidotransferase subunit C: gatC.
Glycine => Glycyl-tRNA(Gly). ATP + Glycine + tRNA(Gly) <=> AMP + Diphosphate + Glycyl-tRNA(Gly) (R03654, EC 6.1.1.14). Catalysed by glycyl-tRNA synthetase: glyQS (I41_41760).
L-Histidine => L-Histidyl-tRNA(His). ATP + L-Histidine + tRNA(His) <=> AMP + Diphosphate + L-Histidyl-tRNA(His) (R03655, EC 6.1.1.21). Catalysed by histidyl-tRNA synthetase: hisS (I41_52940).
L-Isoleucine => L-Isoleucyl-tRNA(Ile). ATP + L-Isoleucine + tRNA(Ile) <=> AMP + Diphosphate + L-Isoleucyl-tRNA(Ile) (R03656, EC 6.1.1.5). Catalysed by isoleucyl-tRNA synthetase: ileS (I41_21860).
L-Leucine => L-Leucyl-tRNA. ATP + L-Leucine + tRNA(Leu) <=> AMP + Diphosphate + L-Leucyl-tRNA (R03657, EC 6.1.1.4). Catalysed by leucyl-tRNA synthetase: leuS (I41_12590).
L-Lysine => L-Lysyl-tRNA. ATP + L-Lysine + tRNA(Lys) <=> AMP + Diphosphate + L-Lysyl-tRNA (R03658, EC 6.1.1.6). Catalysed by lysyl-tRNA synthetase, class II: lysS (I41_16830).
L-Methionine => L-Methionyl-tRNA. ATP + L-Methionine + tRNA(Met) <=> AMP + Diphosphate + L-Methionyl-tRNA (R03659, EC 6.1.1.10). Catalysed by methionyl-tRNA synthetase: metG (I41_07340).
L-Methionyl-tRNA + 10-Formyltetrahydrofolate <=> Tetrahydrofolate + N-Formylmethionyl-tRNA (R03940, EC 2.1.2.9). Catalysed by methionyl-tRNA formyltransferase: fmt (I41_51960).
L-Phenylalanine => L-Phenylalanyl-tRNA(Phe). ATP + L-Phenylalanine + tRNA(Phe) <=> AMP + Diphosphate + L-Phenylalanyl-tRNA(Phe) (R03660, EC 6.1.1.20). Catalysed by phenylalanyl-tRNA synthetase alpha chain: pheS (I41_10320); phenylalanyl-tRNA synthetase beta chain: pheT (I41_10310).
L-Proline => L-Prolyl-tRNA(Pro). ATP + L-Proline + tRNA(Pro) <=> AMP + Diphosphate + L-Prolyl-tRNA(Pro) (R03661, EC 6.1.1.15). Catalysed by prolyl-tRNA synthetase: proS (I41_46110).
L-Serine => L-Seryl-tRNA(Ser). ATP + L-Serine + tRNA(Ser) <=> AMP + Diphosphate + L-Seryl-tRNA(Ser) (R03662, EC 6.1.1.11). Catalysed by seryl-tRNA synthetase: serS (I41_14370).
L-Threonine => L-Threonyl-tRNA(Thr). ATP + L-Threonine + tRNA(Thr) <=> AMP + Diphosphate + L-Threonyl-tRNA(Thr) (R03663, EC 6.1.1.3). Catalysed by threonyl-tRNA synthetase: thrS (I41_10510).
L-Tryptophan => L-Tryptophanyl-tRNA(Trp). ATP + L-Tryptophan + tRNA(Trp) <=> AMP + Diphosphate + L-Tryptophanyl-tRNA(Trp) (R03664, EC 6.1.1.2). Catalysed by tryptophanyl-tRNA synthetase: trpS (I41_20280).
L-Valine => L-Valyl-tRNA(Val). ATP + L-Valine + tRNA(Val) <=> AMP + Diphosphate + L-Valyl-tRNA(Val) (R03665, EC 6.1.1.9). Catalysed by valyl-tRNA synthetase: valS (I41_12760).
L-Aspartate => L-Aspartyl-tRNA(Asp). tRNA(Asp) + L-Aspartate + ATP <=> L-Aspartyl-tRNA(Asp) + Diphosphate + AMP (R05577, EC 6.1.1.12). Catalysed by aspartyl-tRNA synthetase: aspS (I41_11690).
L-Glutamate => L-Glutamyl-tRNA(Glu). tRNA(Glu) + L-Glutamate + ATP <=> L-Glutamyl-tRNA(Glu) + Diphosphate + AMP (R05578, EC 6.1.1.17). Catalysed by glutamyl-tRNA synthetase: gltX_1 (I41_00550), gltX_2 (I41_32850).
L-Serine => L-Seryl-tRNA(Sec). ATP + L-Serine + tRNA(Sec) <=> AMP + Diphosphate + L-Seryl-tRNA(Sec) (R08218, EC 6.1.1.11). Catalysed by seryl-tRNA synthetase: serS.
L-Seryl-tRNA(Sec) => L-Selenocysteinyl-tRNA(Sec). L-Seryl-tRNA(Sec) + Selenophosphoric acid <=> L-Selenocysteinyl-tRNA(Sec) + Orthophosphate (R08219, EC 2.9.1.1). Catalysed by L-seryl-tRNA(Ser) seleniumtransferase: selA (I41_42610).

Other genes on the map:
I41_15340: tRNA Asn [K14220]
I41_32190: tRNA Asp [K14221]
I41_39710: tRNA Cys [K14222]
I41_51370: tRNA His [K14226]
I41_50030: tRNA Ile [K14227]
I41_30850: tRNA Phe [K14231]
I41_54760: tRNA Trp [K14235]
I41_54800: tRNA Tyr [K14236]
